Organism: Desulfosporosinus acidiphilus SJ4. Proteins placed by automatic annotation (unreviewed entries).

Member: purine-nucleoside phosphorylase (EC 2.4.2.1). Genes: Desaci_3647 (I4D9Q4)
  a purine D-ribonucleoside + phosphate = a purine nucleobase + alpha-D-ribose 1-phosphate [RHEA:19805]

Pathway: purine nucleoside salvage (purine metabolism) in Desulfosporosinus acidiphilus SJ4.
